Organism: Labilithrix luteola. Proteins placed by automatic annotation (unreviewed entries).

Sub-pathway: UDP-alpha-D-glucuronate from UDP-alpha-D-glucose
Step 1 of 1: UDP-glucose 6-dehydrogenase (EC 1.1.1.22). Genes: AKJ09_09398 (A0A0K1QBF8)
  UDP-alpha-D-glucose + 2 NAD(+) + H2O = UDP-alpha-D-glucuronate + 2 NADH + 3 H(+) [RHEA:23596]

Pathway: UDP-alpha-D-glucuronate biosynthesis (nucleotide-sugar biosynthesis) in Labilithrix luteola.
